One subsystem of EMBL GEMs Xuhuaishuia manganoxidans DY6 4, a genome-scale metabolic model of Xuhuaishuia manganoxidans DY6 4: 17 reactions and 12 genes.
The model file names no subsystems; reactions are grouped by the subsystem or pathway that their identifiers have in BiGG, VMH, KEGG or MetaCyc, so a group may be only a fragment of its pathway.

reaction | equation | compartment | EC | gene rule | PMID
Homoserine O trans acetylase | Acetyl-CoA + L-Homoserine <=> CoA + O Acetyl L homoserine | cytosol | 2.3.1.31 | WP_076978587.1 | -
Metb1 | L-Cysteine + O Acetyl L homoserine => Acetate + L-Cystathionine + H+ | cytosol | 2.5.1.48 | - | -
Cystathionine g lyase | L-Cystathionine + H2O => 2-Oxobutanoate + L-Cysteine + Ammonium | cytosol | 4.4.1.1 | WP_076978595.1 | -
O-succinylhomoserine lyase (L-cysteine) | L-Cysteine + O-Succinyl-L-homoserine => L-Cystathionine + H+ + Succinate | cytosol | 2.5.1.48 | WP_076978595.1 | -
Cystathionine b-lyase | L-Cystathionine + H2O => L-Homocysteine + Ammonium + Pyruvate | cytosol | 4.4.1.8 | WP_076978595.1 or WP_076980095.1 | -
Adenosylhomocysteinase | S-Adenosyl-L-homocysteine + H2O <=> Adenosine + L-Homocysteine | cytosol | 3.3.1.1 | WP_076979823.1 | -
Homocysteine S-methyltransferase | S-Adenosyl-L-methionine + L-Homocysteine => S-Adenosyl-L-homocysteine + H+ + L-Methionine | cytosol | 2.1.1.10 | WP_076981074.1 | -
Methionine adenosyltransferase | ATP + H2O + L-Methionine => S-Adenosyl-L-methionine + Phosphate + Diphosphate | cytosol | 2.5.1.6 | WP_076980471.1 | -
Methionine g lyase | H2O + L-Methionine => 2-Oxobutanoate + Ammonium + Methanethiol | cytosol | 4.4.1.11 | WP_076978595.1 | -
Methionine oxidation (spontaneous) | Hydrogen peroxide + L-Methionine => H2O + L-Methionine Sulfoxide | cytosol | - | none (spontaneous) | -
L-methionine-S-oxide reductase | L-Methionine Sulfoxide + Reduced thioredoxin => H2O + L-Methionine + Oxidized thioredoxin | cytosol | 1.8.4.14 | (WP_076979421.1 and WP_076979758.1) or (WP_076979421.1 and WP_076979836.1) | -
Methionine oxidation 2 (spontaneous) | Hydrogen peroxide + L-Methionine => H2O + L-methionine-R-sulfoxide | cytosol | - | none (spontaneous) | -
L-methionine-R-sulfoxide reductase | L-methionine-R-sulfoxide + Reduced thioredoxin => H2O + L-Methionine + Oxidized thioredoxin | cytosol | 1.8.4.14 | (WP_076978521.1 and WP_076979758.1) or (WP_076978521.1 and WP_076979836.1) | -
Methionine synthase | 5-Methyltetrahydrofolate + L-Homocysteine => H+ + L-Methionine + 5,6,7,8-Tetrahydrofolate | cytosol | 2.1.1.13 | WP_076978485.1 or WP_076978541.1 | -
Homoserine O-succinyltransferase | L-Homoserine + Succinyl-CoA => CoA + O-Succinyl-L-homoserine | cytosol | 2.3.1.46 | WP_076978587.1 | -
O-succinylhomoserine lyase (H2S) | Hydrogen sulfide + O-Succinyl-L-homoserine => H+ + L-Homocysteine + Succinate | cytosol | 2.5.1.48 | WP_076978595.1 | -
O succinylhomoserine lyase  elimination   reversible | H2O + O-Succinyl-L-homoserine => 2-Oxobutanoate + H+ + Ammonium + Succinate | cytosol | 4.2.99.9 | WP_076978595.1 | -

Subsystem: Methionine Metabolism